MapMan bin: Carbohydrate metabolism > oxidative pentose phosphate pathway > non-oxidative phase > transaldolase
Species: Chara braunii
Database: MapMan bin assignment (PLAZA 5.0)
Identifier: 3.9.2.4
Parent bin: Carbohydrate metabolism > oxidative pentose phosphate pathway > non-oxidative phase

Genes assigned to this bin (1):
- CBR_g51451
